Organism: Mus musculus (translated from human by orthology)

Regulation collected from pathway and interaction resources:
- Akt1 (RAC-alpha serine/threonine-protein kinase) acts on [this gene product] [HPRD, PhosphoSite, SIGNOR, dbPTM, iPTMnet, phosphoELM; PMID 20471940, 17081983, 18669648]
- Atm (Serine-protein kinase ATM) acts on [this gene product] [SPIKE; PMID 17525332]
- Mapk3 (Mitogen-activated protein kinase 3) acts on [this gene product] [PhosphoSite, iPTMnet; PMID 22216253]
- Signalling regulators without a cited paper, each acts on [this gene product]: Cdk1 [HPRD, PhosphoSite, iPTMnet, phosphoELM]; Mapk1 [iPTMnet]
- Signalling regulators without a cited paper, each activates [this gene product]: Tgfb1 [Wang]
- Foxp3 (Forkhead box protein P3) regulates transcription of [this gene product] [HTRIdb; PMID 20554955]
- Phosphorylation at Ser648 by Cdk1 [HPRD, PhosphoSite, phosphoELM]
- Phosphorylation at Ser782 by Cdk1 [PhosphoSite]
- Phosphorylation at Ser809 by Mapk3 [PhosphoSite]
- Phosphorylation at Ser1143 by Akt1 [PhosphoSite, SIGNOR, dbPTM; PMID 20471940, 17081983, 18669648]
- Binding partners, no direction known: Actn1 [Adhesome, HPRD, Wang; PMID 15147863, 16125169]; Ezr [Adhesome, HPRD, Lit-BM-17, Wang; PMID 1159819, 11598191]; Homer2 [HINT, HuRI; PMID 33961781]; Homer3 [HINT, HuRI; PMID 33961781]; Itgb5 [Adhesome, HPRD; PMID 16355270]; Lasp1 [Adhesome, Wang; PMID 16492705]; Pfn1 [Adhesome, Wang; PMID 16367745]; Vasp [Adhesome, Wang; PMID 14983521]

Target: Palld
Identifier: Q9ET54
Protein name: Palladin